Organism: Amphiplicatus metriothermophilus. Proteins placed by automatic annotation (unreviewed entries).

Other members. Genes: SAMN06297382_1186 (A0A239PPU4)

Pathway: nitrate reduction (assimilation) (nitrogen metabolism) in Amphiplicatus metriothermophilus.
